L-serine biosynthesis in Arsenicibacter rosenii

Class: Amino-acid biosynthesis. Proteins placed by automatic annotation (unreviewed entries).

Sub-pathway: L-serine from 3-phospho-D-glycerate
Step 1 of 3: phosphoglycerate dehydrogenase (EC 1.1.1.95); 2-oxoglutarate reductase (EC 1.1.1.399). Genes: BLX24_12470 (A0A1S2VJT0)
  (2R)-3-phosphoglycerate + NAD(+) = 3-phosphooxypyruvate + NADH + H(+) [RHEA:12641]
  (R)-2-hydroxyglutarate + NAD(+) = 2-oxoglutarate + NADH + H(+) [RHEA:49612]
Step 2 of 3: phosphoserine transaminase (EC 2.6.1.52). Genes: BLX24_12465 (A0A1S2VKT7)
  O-phospho-L-serine + 2-oxoglutarate = 3-phosphooxypyruvate + L-glutamate [RHEA:14329]
  4-(phosphooxy)-L-threonine + 2-oxoglutarate = (R)-3-hydroxy-2-oxo-4-phosphooxybutanoate + L-glutamate [RHEA:16573]
